One subsystem of 61621 (GEMsforTrophicLevels), a genome-scale metabolic model of Rhinopithecus bieti: 31 reactions and 30 genes.

1. HMR_4351, EC 5.3.1.6
   ribose-5-phosphate <=> ribulose-5-phosphate  (endoplasmic reticulum)
   Genes: RPIA
   Evidence: PMID 14690456, 14988808, 15234337, 2843500

2. HMR_4354, EC 5.4.2.2, 5.4.2.7
   ribose-1-phosphate <=> ribose-5-phosphate  (cytosol)
   Genes: PGM1 or PGM2
   Evidence: PMID 14953458, 3023765, 5769188, 8050998

3. HMR_4052, EC 2.7.6.1
   ATP + ribose-5-phosphate => AMP + H+ + PRPP  (cytosol)
   Genes: LOC108536807 or ENSRBIG00000036429 or PRPS1
   Evidence: PMID 11101685, 7572345

4. HMR_4350, EC 2.7.1.15
   ADP + H+ + ribose-5-phosphate <=> ATP + ribose  (cytosol)
   Genes: BABAM2 or RBKS
   Evidence: PMID 13295274, 17618002

5. HMR_4841, EC 1.2.1.5
   H+ + NADH + ribose <=> NAD+ + ribitol  (cytosol)
   Genes: ALDH1A3 or LOC108518605 or ALDH3B1 or ALDH3A1
   Evidence: PMID 15234337

6. HMR_4352, EC 5.3.1.6
   ribose-5-phosphate <=> ribulose-5-phosphate  (cytosol)
   Genes: RPIA
   Evidence: PMID 14690456, 14988808, 15234337, 2843500

7. HMR_4477, EC 5.1.3.1
   D-xylulose-5-phosphate <=> ribulose-5-phosphate  (cytosol)
   Genes: RPE
   Evidence: PMID 15234337, 234468, 2843500

8. Ribulose 5-Phosphate 3-Epimerase, EC 5.1.3.1
   2 ribulose-5-phosphate <=> 2 D-xylulose-5-phosphate  (cytosol)
   Genes: RPE
   Evidence: PMID 4382012, 13575411

9. HMR_4404, EC 2.2.1.1
   D-xylulose-5-phosphate + erythrose-4-phosphate <=> fructose-6-phosphate + GAP  (cytosol)
   Genes: TKTL2 or TKT or TKTL1
   Evidence: PMID 234468, 2495942, 2843500, 3089282, 5141430, 7115375, 7154948, 9924800

10. HMR_4565, EC 2.2.1.2
   GAP + sedoheptulose-7-phosphate <=> erythrose-4-phosphate + fructose-6-phosphate  (cytosol)
   Genes: TALDO1
   Evidence: PMID 8549825

11. HMR_4398, EC 4.1.2.4
   2-deoxy-D-ribose-5-phosphate <=> acetaldehyde + GAP  (cytosol)
   Genes: DERA
   Evidence: PMID 4989681, 9226884

12. HMR_4501, EC 2.2.1.1
   D-xylulose-5-phosphate + ribose-5-phosphate <=> GAP + sedoheptulose-7-phosphate  (cytosol)
   Genes: TKTL2 or TKT or TKTL1
   Evidence: PMID 13385248, 2495942

13. HMR_4567, EC 2.7.1.11
   ADP + H+ + sedoheptulose-1,7-bisphosphate <=> ATP + sedoheptulose-7-phosphate  (cytosol)
   Genes: PFKL or PFKM or LOC108528963 or LOC108520497
   Evidence: PMID 4084320, 4272358

14. HMR_4568, EC 2.7.1.11
   H+ + sedoheptulose-1,7-bisphosphate + UDP <=> sedoheptulose-7-phosphate + UTP  (cytosol)
   Genes: PFKL or PFKM or LOC108528963 or LOC108520497
   Evidence: PMID 11945275

15. HMR_9799, EC 2.7.1.14
   ATP + sedoheptulose <=> ADP + H+ + sedoheptulose-7-phosphate  (cytosol)
   Genes: SHPK

16. HMR_9800, EC 2.7.1.3
   ATP + sedoheptulose <=> ADP + H+ + sedoheptulose-1-phosphate  (cytosol)
   Genes: KHK

17. HMR_4710, EC 5.4.2.7
   2-deoxy-D-ribose-1-phosphate <=> 2-deoxy-D-ribose-5-phosphate  (cytosol)
   Genes: PGM2
   Evidence: PMID 3023765

18. HMR_8074, EC 2.7.1.15
   ATP + deoxyribose => 2-deoxy-D-ribose-5-phosphate + ADP + H+  (cytosol)
   Genes: BABAM2 or RBKS

19. L-Arabinitol 4-Dehydrogenase, EC 3.1.1.4
   NAD+ + D-Arabitol <=> H+ + L-xylulose + NADH  (cytosol)
   Evidence: PMID 16435225

20. Hydrolysis of Glycylphenylalanine, EC 3.4.11.2, 3.4.13
   H2O + Glycyl-Phenylalanine <=> glycine + phenylalanine  (cytosol)

21. HMR_4304, EC 1.1.1.49
   glucose-6-phosphate + NADP+ => glucono-1,5-lactone-6-phosphate + H+ + NADPH  (endoplasmic reticulum)
   Genes: G6PD
   Evidence: PMID 15774558, 16756494, 2753047, 4169027

22. HMR_4623, EC 3.1.1.31
   glucono-1,5-lactone-6-phosphate + H2O => 6-phospho-D-gluconate + H+  (endoplasmic reticulum)
   Genes: PGLS or H6PD
   Evidence: PMID 3858849, 3932573, 6852020, 971315

23. HMR_4473, EC 1.1.1.44
   6-phospho-D-gluconate + NADP+ => CO2 + NADPH + ribulose-5-phosphate  (endoplasmic reticulum)
   Genes: LOC108539343
   Evidence: PMID 12398160, 1504088, 15558954, 16756494, 2753047, 3943305, 6212636, 7194116, 7225115, 7623792

24. HMR_8653, EC 3.1.1.31
   glucono-1,5-lactone-6-phosphate + H+ + NADH <=> glucose-6-phosphate + NAD+  (endoplasmic reticulum)
   Genes: PGLS or H6PD

25. HMR_4306, EC 1.1.1.49
   glucono-1,5-lactone-6-phosphate + H+ + NADPH <=> glucose-6-phosphate + NADP+  (cytosol)
   Genes: G6PD
   Evidence: PMID 15774558, 16756494, 2753047, 4169027

26. Glucose 6-Phosphate Dehydrogenase
   3 glucose-6-phosphate + 3 NADP+ => 3 glucono-1,5-lactone-6-phosphate + 3 H+ + 3 NADPH  (cytosol)
   Genes: G6PD
   Evidence: PMID 4382012, 13575411

27. HMR_4625, EC 3.1.1.31
   glucono-1,5-lactone-6-phosphate + H2O => 6-phospho-D-gluconate + H+  (cytosol)
   Genes: PGLS or H6PD
   Evidence: PMID 3858849, 3932573, 6852020, 971315

28. HMR_4474, EC 1.1.1.44
   6-phospho-D-gluconate + NADP+ => CO2 + NADPH + ribulose-5-phosphate  (cytosol)
   Genes: LOC108539343
   Evidence: PMID 12398160, 1504088, 15558954, 16756494, 2753047, 3943305, 6212636, 7194116, 7225115, 7623792

29. HMR_4476, EC 2.3.1.57
   6-phospho-D-gluconate + ADP + H+ <=> ATP + D-gluconic acid  (cytosol)
   Genes: SAT2 or SAT1
   Evidence: PMID 10978316

30. Phosphogluconate Dehydrogenase, EC 1.1.1.44
   3 6-phospho-D-gluconate + 3 NADP+ => 3 CO2 + 3 NADPH + 3 ribulose-5-phosphate  (cytosol)
   Genes: LOC108539343
   Evidence: PMID 4382012, 13575411

31. 6-Phosphogluconolactonase, EC 3.1.1.31
   3 glucono-1,5-lactone-6-phosphate + 3 H2O => 3 6-phospho-D-gluconate + 3 H+  (cytosol)
   Genes: PGLS
   Evidence: PMID 4382012, 13575411

Subsystem: Pentose phosphate pathway